# Protein homeostasis > ubiquitin-proteasome system > 26S proteasome > 20S core particle > beta-type components > component beta type-7

Organism: Sequoiadendron giganteum
Source: MapMan bin assignment (PLAZA 5.0)

Genes assigned to this bin (2):
- SEGI_15446
- SEGI_07041

Identifier: 19.2.5.1.2.7
Parent bin: Protein homeostasis > ubiquitin-proteasome system > 26S proteasome > 20S core particle > beta-type components
